Pathway: Thiamine metabolism - Chryseobacterium rhizoplanae
KEGG pathway crhi00730
Organism: Chryseobacterium rhizoplanae (Prokaryotes > Bacteria > Bacteroidota > Chryseobacterium)
Projected from a reference pathway through KEGG orthologs, so not all of it need apply to this organism.
Class: Metabolism > Metabolism of cofactors and vitamins

[Thiamine biosynthesis, prokaryotes, AIR (+ DXP/tyrosine) => TMP/TPP (module M00127, partly present)]
(1) Sulfur-carrier protein => Adenylyl-[sulfur-carrier protein]. Reaction R07459. No gene is listed for this step.
(2) Adenylyl-[sulfur-carrier protein] => Thiocarboxy-[sulfur-carrier protein]. Reaction R07461. No gene is listed for this step.
(3) New starting compound: L-Tyrosine => Iminoglycine. L-Tyrosine + S-Adenosyl-L-methionine + Reduced acceptor <=> Iminoglycine + 4-Cresol + 5'-Deoxyadenosine + L-Methionine + Acceptor (R10246, EC 4.1.99.19). Catalysed by 2-iminoacetate synthase: thiH (KB553_13975).
(4) 1-Deoxy-D-xylulose 5-phosphate + Iminoglycine + Thiocarboxy-[sulfur-carrier protein] => 2-[(2R,5Z)-2-Carboxy-4-methylthiazol-5(2H)-ylidene]ethyl phosphate. 1-Deoxy-D-xylulose 5-phosphate + Iminoglycine + Thiocarboxy-[sulfur-carrier protein] <=> 2-[(2R,5Z)-2-Carboxy-4-methylthiazol-5(2H)-ylidene]ethyl phosphate + Sulfur-carrier protein + 2 H2O (R10247, EC 2.8.1.10). Catalysed by thiazole synthase: KB553_13980.
(5) 2-[(2R,5Z)-2-Carboxy-4-methylthiazol-5(2H)-ylidene]ethyl phosphate => 2-(2-Carboxy-4-methylthiazol-5-yl)ethyl phosphate. Reaction R09977. No gene is listed for this step.
(6) New starting compound: Aminoimidazole ribotide => 4-Amino-2-methyl-5-(phosphooxymethyl)pyrimidine. Aminoimidazole ribotide + S-Adenosyl-L-methionine <=> 4-Amino-2-methyl-5-(phosphooxymethyl)pyrimidine + 5'-Deoxyadenosine + L-Methionine + Formate + CO (R03472, EC 4.1.99.17). Catalysed by phosphomethylpyrimidine synthase: thiC (KB553_14000).
(7) 4-Amino-2-methyl-5-(phosphooxymethyl)pyrimidine => 4-Amino-5-hydroxymethyl-2-methylpyrimidine diphosphate. ATP + 4-Amino-2-methyl-5-(phosphooxymethyl)pyrimidine <=> ADP + 4-Amino-5-hydroxymethyl-2-methylpyrimidine diphosphate (R04509, EC 2.7.4.7). Catalysed by hydroxymethylpyrimidine/phosphomethylpyrimidine kinase: KB553_13990.
(8) 4-Amino-5-hydroxymethyl-2-methylpyrimidine diphosphate + 2-(2-Carboxy-4-methylthiazol-5-yl)ethyl phosphate => Thiamin monophosphate. 4-Amino-5-hydroxymethyl-2-methylpyrimidine diphosphate + 2-(2-Carboxy-4-methylthiazol-5-yl)ethyl phosphate <=> Thiamin monophosphate + Diphosphate + CO2 (R10712, EC 2.5.1.3). Catalysed by thiamine-phosphate pyrophosphorylase: thiE (KB553_13985), KB553_13995.
(9) Thiamin monophosphate => Thiamin diphosphate. ATP + Thiamin monophosphate <=> ADP + Thiamin diphosphate (R00617, EC 2.7.4.16). Catalysed by thiamine-monophosphate kinase: thiL (KB553_16150).

[Thiamine salvage pathway, HMP/HET => TMP (module M00899, partly present)]
(1) 5-(2-Hydroxyethyl)-4-methylthiazole => 4-Methyl-5-(2-phosphooxyethyl)thiazole. Reaction R04448. No gene is listed for this step.
(2) New starting compound: 4-Amino-5-hydroxymethyl-2-methylpyrimidine => 4-Amino-2-methyl-5-(phosphooxymethyl)pyrimidine. ATP + 4-Amino-5-hydroxymethyl-2-methylpyrimidine <=> ADP + 4-Amino-2-methyl-5-(phosphooxymethyl)pyrimidine (R03471, EC 2.7.1.49). Catalysed by hydroxymethylpyrimidine/phosphomethylpyrimidine kinase: KB553_13990.
(3) 4-Amino-2-methyl-5-(phosphooxymethyl)pyrimidine => 4-Amino-5-hydroxymethyl-2-methylpyrimidine diphosphate. Reaction R04509 (KB553_13990), as in step 7 of module M00127.
(4) 4-Amino-5-hydroxymethyl-2-methylpyrimidine diphosphate + 4-Methyl-5-(2-phosphooxyethyl)thiazole => Thiamin monophosphate. 4-Amino-5-hydroxymethyl-2-methylpyrimidine diphosphate + 4-Methyl-5-(2-phosphooxyethyl)thiazole <=> Diphosphate + Thiamin monophosphate (R03223, EC 2.5.1.3). Catalysed by thiamine-phosphate pyrophosphorylase: thiE, KB553_13995.

[Further reactions]
- Thiamin monophosphate => Thiamine. Thiamin monophosphate + H2O <=> Thiamine + Orthophosphate (R02135, EC 3.1.3.1, 3.1.3.100). Catalysed by alkaline phosphatase: KB553_04025, KB553_13400; ribosome biogenesis GTPase / thiamine phosphate phosphatase: rsgA (KB553_01925).
- Thiamine => Thiamin diphosphate. ATP + Thiamine <=> AMP + Thiamin diphosphate (R00619, EC 2.7.6.2). Catalysed by thiamine pyrophosphokinase: KB553_10195.
- Thiamin diphosphate => Thiamin monophosphate. Thiamin diphosphate + H2O <=> Thiamin monophosphate + Orthophosphate (R00615, EC 3.6.1.-). Catalysed by ribosome biogenesis GTPase / thiamine phosphate phosphatase: rsgA.
- Thiamin diphosphate => Thiamin triphosphate. Thiamin diphosphate + ADP <=> Thiamin triphosphate + AMP (R11319, EC 2.7.4.3). Catalysed by adenylate kinase: KB553_21485.
- [Enzyme]-cysteine + L-Cysteine => [Enzyme]-S-sulfanylcysteine. [Enzyme]-cysteine + L-Cysteine <=> [Enzyme]-S-sulfanylcysteine + L-Alanine (R07460, EC 2.8.1.7). Catalysed by cysteine desulfurase: KB553_21595.
